A KEGG organism pathway
Organism: Gordonia rubripertincta (Prokaryotes > Bacteria > Actinomycetota > Gordonia)
Derived from the reference map by orthology, which does not show that the pathway is active here.

[Reaction sequence 1]
1) Pantothenate => D-4'-Phosphopantothenate. ATP + Pantothenate <=> ADP + D-4'-Phosphopantothenate (R03018, EC 2.7.1.33). Catalysed by type I pantothenate kinase: coaA1 (GCWB2_08195); type III pantothenate kinase: coaX (GCWB2_20100).
2) D-4'-Phosphopantothenate => (R)-4'-Phosphopantothenoyl-L-cysteine. CTP + D-4'-Phosphopantothenate + L-Cysteine <=> CMP + Diphosphate + (R)-4'-Phosphopantothenoyl-L-cysteine (R04231, EC 6.3.2.5). Catalysed by phosphopantothenoylcysteine decarboxylase / phosphopantothenate---cysteine ligase: coaBC (GCWB2_13605).
3) (R)-4'-Phosphopantothenoyl-L-cysteine => Pantetheine 4'-phosphate. (R)-4'-Phosphopantothenoyl-L-cysteine <=> Pantetheine 4'-phosphate + CO2 (R03269, EC 4.1.1.36). Catalysed by phosphopantothenoylcysteine decarboxylase / phosphopantothenate---cysteine ligase: coaBC.
4) Pantetheine 4'-phosphate <=> Dephospho-CoA. ATP + Pantetheine 4'-phosphate <=> Diphosphate + Dephospho-CoA (R03035, EC 2.7.7.3). Catalysed by pantetheine-phosphate adenylyltransferase: coaD (GCWB2_14985).
5) Dephospho-CoA => CoA. ATP + Dephospho-CoA <=> ADP + CoA (R00130, EC 2.7.1.24). Catalysed by dephospho-CoA kinase: coaE (GCWB2_10165).

[Reaction sequence 2 (genes listed for only part of it)]
1) L-Valine <=> 3-Methyl-2-oxobutanoic acid. L-Valine + 2-Oxoglutarate <=> 3-Methyl-2-oxobutanoic acid + L-Glutamate (R01214, EC 2.6.1.42). Catalysed by branched-chain amino acid aminotransferase: ilvE (GCWB2_15920).
2) 3-Methyl-2-oxobutanoic acid => 2-Dehydropantoate. 5,10-Methylenetetrahydrofolate + 3-Methyl-2-oxobutanoic acid + H2O <=> Tetrahydrofolate + 2-Dehydropantoate (R01226, EC 2.1.2.11). Catalysed by 3-methyl-2-oxobutanoate hydroxymethyltransferase: panB (GCWB2_16000).
3) 2-Dehydropantoate <=> (R)-Pantoate. Reaction R02472. No gene is listed for this step.
4) New starting compound: L-Aspartate => beta-Alanine. L-Aspartate <=> beta-Alanine + CO2 (R00489, EC 4.1.1.11). Catalysed by aspartate 1-decarboxylase: panD (GCWB2_20105).
5) (R)-Pantoate + beta-Alanine => Pantothenate. ATP + (R)-Pantoate + beta-Alanine <=> AMP + Diphosphate + Pantothenate (R02473, EC 6.3.2.1). Catalysed by pantoate--beta-alanine ligase: panC (GCWB2_20110).

[Further reactions]
3-Aminopropanal => beta-Alanine. 3-Aminopropanal + NAD+ + H2O <=> beta-Alanine + NADH + H+ (R00904, EC 1.2.1.3). Catalysed by aldehyde dehydrogenase (NAD+): GCWB2_19430, alkH (GCWB2_02055), puuC1 (GCWB2_11470), ald3 (GCWB2_11860), ald2 (GCWB2_07990), ald1 (GCWB2_06125), geoB4 (GCWB2_06200), geoB1 (GCWB2_03095), geoB2 (GCWB2_03205), geoB6 (GCWB2_12085), geoB3 (GCWB2_04505).
Pantetheine 4'-phosphate <=> Dephospho-CoA. Dephospho-CoA + H2O <=> Pantetheine 4'-phosphate + AMP (R03036, EC 3.6.1.9). Catalysed by nucleoside triphosphate diphosphatase: mazG (GCWB2_07755).
CoA + Apo-[acyl-carrier protein] => Acyl-carrier protein + Adenosine 3',5'-bisphosphate. CoA + Apo-[acyl-carrier protein] <=> Adenosine 3',5'-bisphosphate + Acyl-carrier protein (R01625, EC 2.7.8.7). Catalysed by holo-[acyl-carrier protein] synthase: acpS (GCWB2_09695).
Pyruvate => (S)-2-Acetolactate. (S)-2-Acetolactate + CO2 <=> 2 Pyruvate (R00226, EC 2.2.1.6). Catalysed by acetolactate synthase I/II/III large subunit: ilvB1 (GCWB2_06755), ilvB2 (GCWB2_16820); acetolactate synthase I/III small subunit: ilvH (GCWB2_16815).
(S)-2-Acetolactate => (R)-2,3-Dihydroxy-3-methylbutanoate. (R)-2,3-Dihydroxy-3-methylbutanoate + NADP+ <=> (S)-2-Acetolactate + NADPH + H+ (R04439, EC 1.1.1.86). Catalysed by ketol-acid reductoisomerase: ilvC (GCWB2_16810).
(R)-2,3-Dihydroxy-3-methylbutanoate => 3-Methyl-2-oxobutanoic acid. (R)-2,3-Dihydroxy-3-methylbutanoate <=> 3-Methyl-2-oxobutanoic acid + H2O (R04441, EC 4.2.1.9). Catalysed by dihydroxy-acid dehydratase: ilvD2 (GCWB2_23500), ilvD1 (GCWB2_16835).
3-Ureidopropionate => beta-Alanine. 3-Ureidopropionate + H2O <=> beta-Alanine + CO2 + Ammonia (R00905, EC 3.5.1.6). Catalysed by beta-ureidopropionase: GCWB2_12755.
Pantetheine => Pantetheine 4'-phosphate. ATP + Pantetheine <=> ADP + Pantetheine 4'-phosphate (R02971, EC 2.7.1.33). Catalysed by type I pantothenate kinase: coaA1; type III pantothenate kinase: coaX.
N-((R)-Pantothenoyl)-L-cysteine => (R)-4'-Phosphopantothenoyl-L-cysteine. ATP + N-((R)-Pantothenoyl)-L-cysteine <=> ADP + (R)-4'-Phosphopantothenoyl-L-cysteine (R04391, EC 2.7.1.33). Catalysed by type I pantothenate kinase: coaA1; type III pantothenate kinase: coaX.

This pathway is Pantothenate and CoA biosynthesis - Gordonia rubripertincta.
KEGG pathway gru00770
Class: Metabolism > Metabolism of cofactors and vitamins

[Modules complete in this genome]
Valine/isoleucine biosynthesis, pyruvate => valine / 2-oxobutanoate => isoleucine (M00019)
Coenzyme A biosynthesis, pantothenate => CoA (M00120)
